A KEGG organism pathway
Organism: Patiria miniata (bat star) (Eukaryotes > Animals > other Deuterostomes > Echinoderms)
Derived from the reference map by orthology, which does not show that the pathway is active here.
Only part of this genome's gene assignments is listed here.

## Reactions
* D-Glyceraldehyde 3-phosphate <=> Glycerone phosphate (R01015, EC 5.3.1.1). Catalysed by triosephosphate isomerase (TIM): 119744539.
* D-Glyceraldehyde => D-Glyceraldehyde 3-phosphate. ATP + D-Glyceraldehyde <=> ADP + D-Glyceraldehyde 3-phosphate (R01059, EC 2.7.1.28). Catalysed by triose/dihydroxyacetone kinase / FAD-AMP lyase (cyclizing): 119728535.

Name of this pathway: Fructose and mannose metabolism - Patiria miniata (bat star)
KEGG pathway pmin00051
Class: Metabolism > Carbohydrate metabolism
